A KEGG organism pathway
Organism: Pseudomonas beijingensis (Prokaryotes > Bacteria > other Gammaproteobacteria > Pseudomonas)
Derived from the reference map by orthology, which does not show that the pathway is active here.
Only part of this genome's gene assignments is listed here.

Reactions:
  1D-myo-Inositol 3-phosphate => myo-Inositol. 1D-myo-Inositol 3-phosphate + H2O <=> myo-Inositol + Orthophosphate (R01187, EC 3.1.3.25). Catalysed by myo-inositol-1(or 4)-monophosphatase: suhB (PSH84_09580).
  Inositol 1-phosphate => myo-Inositol. Inositol 1-phosphate + H2O <=> myo-Inositol + Orthophosphate (R01185, EC 3.1.3.25). Catalysed by myo-inositol-1(or 4)-monophosphatase: suhB.
  2,4,6/3,5-Pentahydroxycyclohexanone <=> 3D-3,5/4-Trihydroxycyclohexane-1,2-dione. 2,4,6/3,5-Pentahydroxycyclohexanone <=> 3D-3,5/4-Trihydroxycyclohexane-1,2-dione + H2O (R02782, EC 4.2.1.44). Catalysed by inosose dehydratase: iolE (PSH84_21835).
  2-Deoxy-5-keto-D-gluconic acid => 2-Deoxy-5-keto-D-gluconic acid 6-phosphate. 2-Deoxy-5-keto-D-gluconic acid + ATP <=> 2-Deoxy-5-keto-D-gluconic acid 6-phosphate + ADP (R05661, EC 2.7.1.92). Catalysed by 5-dehydro-2-deoxygluconokinase: iolC (PSH84_21840).
  3-Oxopropanoate => Acetyl-CoA. 3-Oxopropanoate + CoA + NAD+ <=> Acetyl-CoA + CO2 + NADH + H+ (R00705, EC 1.2.1.18, 1.2.1.27). Catalysed by malonate-semialdehyde dehydrogenase (acetylating) / methylmalonate-semialdehyde dehydrogenase: PSH84_21825.
  3-Oxopropanoate => Acetyl-CoA. 3-Oxopropanoate + CoA + NADP+ <=> Acetyl-CoA + CO2 + NADPH + H+ (R00706, EC 1.2.1.18). Catalysed by malonate-semialdehyde dehydrogenase (acetylating) / methylmalonate-semialdehyde dehydrogenase: PSH84_21825.
  Glycerone phosphate => D-Glyceraldehyde 3-phosphate. D-Glyceraldehyde 3-phosphate <=> Glycerone phosphate (R01015, EC 5.3.1.1). Catalysed by triosephosphate isomerase (TIM): tpiA (PSH84_08760).
  myo-Inositol 4-phosphate => myo-Inositol. myo-Inositol 4-phosphate + H2O <=> myo-Inositol + Orthophosphate (R01186, EC 3.1.3.25). Catalysed by myo-inositol-1(or 4)-monophosphatase: suhB.

This pathway is Inositol phosphate metabolism - Pseudomonas beijingensis.
KEGG pathway pbej00562
Class: Metabolism > Carbohydrate metabolism
